EMBL GEMs Haematobacter massiliensis CCUG 47968: Alternate Carbon Metabolism
Organism: Haematobacter massiliensis CCUG 47968
88 reactions and 67 genes.
The model file names no subsystems; reactions are grouped by the subsystem or pathway that their identifiers have in BiGG, VMH, KEGG or MetaCyc, so a group may be only a fragment of its pathway.

reaction | equation | compartment | EC | gene rule | PMID
12PPDt: S-Propane-1,2-diol facilitated transport | (S)-Propane-1,2-diol [extracellular space] ⇌ (S)-Propane-1,2-diol [cytosol] | several | - | - | -
LCARS: Lacaldehyde reductase (S-propane-1,2-diol forming) | H+ + L-Lactaldehyde + NADH ⇌ (S)-Propane-1,2-diol + NAD+ | cytosol | 1.1.1.77 | WP_035710998.1 or WP_035712203.1 | -
2DGLCNRx: 2-dehydro-D-gluconate reductase (NADH) | H+ + NADH + 2-Dehydro-D-gluconate → D-Gluconate + NAD+ | cytosol | - | WP_051911051.1 | -
5DGLCNR: 5-dehydro-D-gluconate reductase | 5-Dehydro-D-gluconate + H+ + NADPH ⇌ D-Gluconate + NADP+ | cytosol | 1.1.1.69 | WP_035711118.1 | -
2DGLCNRy: 2-dehydro-D-gluconate reductase (NADPH) | H+ + NADPH + 2-Dehydro-D-gluconate → D-Gluconate + NADP+ | cytosol | 1.1.1.215 | WP_051911051.1 | -
2HH24DDH1: 2hh24dd hydratase | H2O + 2-Hydroxyhepta-2-4-dienedioate → 2,4-Dihydroxyhept-2-enedioate | cytosol | - | - | -
DHEDAA: 2,4-dihydroxyhept-2-ene-1,7-dioic acid aldolase | 2,4-Dihydroxyhept-2-enedioate → Pyruvate + Succinic semialdehyde | cytosol | 4.1.2.52 | WP_035709972.1 | -
A5PISO: Arabinose-5-phosphate isomerase | D-Ribulose 5-phosphate ⇌ D-Arabinose 5-phosphate | cytosol | 5.3.1.13 | WP_035707672.1 | -
ACNML: N-Acetylneuraminate lyase | N-Acetylneuraminate → N-Acetyl-D-mannosamine + Pyruvate | cytosol | 4.1.3.3 | - | -
AMANK: N-acetyl-D-mannosamine kinase | N-Acetyl-D-mannosamine + ATP → N-Acetyl-D-mannosamine 6-phosphate + ADP + H+ | cytosol | 2.7.1.60 | WP_084684013.1 | -
AMANAPEr: N-acetylmannosamine 6-phosphate epimerase | N-Acetyl-D-mannosamine 6-phosphate ⇌ N-Acetyl-D-glucosamine 6-phosphate | cytosol | 5.1.3.9 | - | -
ADNUC: Adenosine hydrolase | Adenosine + H2O → Adenine + D-Ribose | cytosol | 3.2.2.8 | WP_035710520.1 | -
RBK: Ribokinase | ATP + D-Ribose → ADP + H+ + Alpha-D-Ribose 5-phosphate | cytosol | 2.7.1.15 | WP_035706059.1 or WP_035709156.1 | -
PPM: Phosphopentomutase | Alpha-D-Ribose 1-phosphate ⇌ Alpha-D-Ribose 5-phosphate | cytosol | 5.4.2, 5.4.2.2, 5.4.2.7 | WP_035707729.1 or WP_035713680.1 | -
ALCD19: Alcohol dehydrogenase (glycerol) | D-Glyceraldehyde + H+ + NADH ⇌ Glycerol + NAD+ | cytosol | 1.1.1.72 | WP_035706322.1 or WP_035710998.1 or WP_035712586.1 | -
GLYK: Glycerol kinase | ATP + Glycerol → ADP + Glycerol 3-phosphate + H+ | cytosol | 2.7.1.30 | WP_035711965.1 | -
G3PD2: Glycerol-3-phosphate dehydrogenase (NADP) | Glycerol 3-phosphate + NADP+ ⇌ Dihydroxyacetone phosphate + H+ + NADPH | cytosol | 1.1.1.94 | WP_035709225.1 | -
G3PT: Glycerol-3-phosphatase | Glycerol 3-phosphate + H2O → Glycerol + Phosphate | cytosol | 3.1.3.21 | WP_035712186.1 | -
ALCD4: Alcohol dehydrogenase (butanol) | NAD+ + Butanol ⇌ Butanal + H+ + NADH | cytosol | 1.1.1, 1.1.1.- | WP_035710998.1 | -
ALDD4: Aldehyde dehydrogenase (butanal, NAD) | Butanal + H2O + NAD+ → Butyrate (n-C4:0) + 2 H+ + NADH | cytosol | - | WP_035710234.1 | -
BUTCT: Acetyl-CoA:butyrate-CoA transferase | Acetyl-CoA + Butyrate (n-C4:0) → Acetate + Butanoyl-CoA | cytosol | 2.8.3.8 | WP_035709430.1 and WP_035713689.1 | -
ALDD3y: Aldehyde dehydrogenase (propanal, NADP) | H2O + NADP+ + Propanal → 2 H+ + NADPH + Propionate (n-C3:0) | cytosol | - | WP_035708003.1 | -
ACCOAL: Acetate-CoA ligase (ADP-forming) | ATP + CoA + Propionate (n-C3:0) → ADP + Phosphate + Propanoyl-CoA | cytosol | 6.2.1.13 | WP_035707559.1 | -
PPCSCT: Propanoyl-CoA: succinate CoA-transferase | Propanoyl-CoA + Succinate → Propionate (n-C3:0) + Succinyl-CoA | cytosol | 2.8.3.1 | WP_035711625.1 | -
MMM: Methylmalonyl-CoA mutase | Succinyl-CoA → (S)-Methylmalonyl-CoA | cytosol | - | WP_035713648.1 | -
MMCD: Methylmalonyl-CoA decarboxylase | H+ + (S)-Methylmalonyl-CoA → CO2 + Propanoyl-CoA | cytosol | 4.1.1.9 | - | -
MME: Methylmalonyl-CoA epimerase | (R)-Methylmalonyl-CoA ⇌ (S)-Methylmalonyl-CoA | cytosol | 5.1.99.1 | WP_035706797.1 or WP_035707883.1 | -
MMM2: Methylmalonyl-CoA mutase | Succinyl-CoA → (R)-Methylmalonyl-CoA | cytosol | 5.4.99.2 | WP_035713648.1 or WP_084684112.1 | -
ALLTAMH: Allantoate amidohydrolase | Allantoate + 2 H+ + 2 H2O → CO2 + 2 Ammonium + (-)-Ureidoglycolate | cytosol | 3.5.3.9 | - | -
ARABDI: L-fucose isomerase | D Arabinose ⇌ D-Ribulose | cytosol | 5.3.1.3 | WP_051911063.1 | -
ARGDr: Arginine deiminase | L-Arginine + H2O → L-Citrulline + Ammonium | cytosol | 3.5.3.6 | WP_035711486.1 | -
CYTDH: Cytidine hydrolase | Cytidine + H2O → Cytosine + D-Ribose | cytosol | 3.2.2.8 | WP_035706290.1 or WP_035710520.1 | -
FORCT: Formyl-CoA Transferase | Formyl-CoA + Oxalate ⇌ Formate + Oxalyl-CoA | cytosol | 2.8.3.16 | WP_035710243.1 or WP_035713026.1 | -
G2PP: Glycerol-2-phosphate phosphatase | Glycerol 2-phosphate + H2O → Glycerol + Phosphate | cytosol | 3.1.3.19 | WP_035705589.1 | -
GALM2pp: Aldose-1-epimerase | Beta D-Galactose → D-Galactose | periplasm | 5.1.3.3 | WP_084684120.1 | -
GUR1PPpp: Glucuronate 1-phosphate phosphatase (periplasm) | D-Glucuronate 1-phosphate + H2O → D-Glucuronate + Phosphate | periplasm | - | - | -
HPYRRx: Hydroxypyruvate reductase (NADH) | H+ + Hydroxypyruvate + NADH → (R)-Glycerate + NAD+ | cytosol | 1.1.1.81 | WP_035713071.1 or WP_035713767.1 or WP_051911051.1 | -
TRSARr: Tartronate semialdehyde reductase | 2-Hydroxy-3-oxopropanoate + H+ + NADH ⇌ (R)-Glycerate + NAD+ | cytosol | 1.1.1.60 | WP_035713017.1 | -
HPYRRy: Hydroxypyruvate reductase (NADPH) | H+ + Hydroxypyruvate + NADPH → (R)-Glycerate + NADP+ | cytosol | 1.1.1.81 | WP_035713767.1 or WP_051911051.1 | -
IDOND: L-idonate 5-dehydrogenase | 5-Dehydro-D-gluconate + H+ + NADH ⇌ L-Idonate + NAD+ | cytosol | 1.1.1.366 | - | -
INOSR: Ketoinositol reductase | Myo-Inositol + NADP+ ⇌ H+ + NADPH + 2-Inosose | cytosol | - | WP_035710023.1 | -
LACZ: B-galactosidase | H2O + Lactose → D-Galactose + D-Glucose | cytosol | 3.2.1.23 | WP_084684135.1 | -
GALKr: Galactokinase | ATP + D-Galactose ⇌ ADP + Alpha-D-Galactose 1-phosphate + H+ | cytosol | 2.7.1.6 | - | -
UGLT: UDPglucose--hexose-1-phosphate uridylyltransferase | Alpha-D-Galactose 1-phosphate + UDPglucose ⇌ D-Glucose 1-phosphate + UDPgalactose | cytosol | 2.7.7.12 | - | -
MLTP1: Maltodextrin phosphorylase (maltopentaose) | Maltopentaose + Phosphate ⇌ D-Glucose 1-phosphate + Maltotetraose | cytosol | 2.4.1.1 | - | -
MLTP2: Maltodextrin phosphorylase (maltohexaose) | Maltohexaose + Phosphate ⇌ D-Glucose 1-phosphate + Maltopentaose | cytosol | 2.4.1.1 | - | -
MLTP3: Maltodextrin phosphorylase (maltoheptaose) | Maltoheptaose + Phosphate ⇌ D-Glucose 1-phosphate + Maltohexaose | cytosol | 2.4.1.1 | - | -
PGMT: Phosphoglucomutase | D-Glucose 1-phosphate ⇌ D-Glucose 6-phosphate | cytosol | 5.4.2.5 | WP_035713680.1 or WP_035714493.1 | -
TRE6PS: Alpha,alpha-trehalose-phosphate synthase (UDP-forming) | D-Glucose 6-phosphate + UDPglucose → H+ + Alpha,alpha'-Trehalose 6-phosphate + UDP | cytosol | 2.4.1.15 | WP_035709302.1 | -
TRE6PP: Trehalose-phosphatase | H2O + Alpha,alpha'-Trehalose 6-phosphate → Phosphate + Trehalose | cytosol | 3.1.3.12 | WP_035709302.1 or WP_051911043.1 | -
TREH: Alpha,alpha-trehalase | H2O + Trehalose → 2 D-Glucose | cytosol | 3.2.1.28 | - | -
XYLI2: Xylose isomerase | D-Glucose ⇌ D-Fructose | cytosol | 5.3.1.5 | - | -
HEX7: Hexokinase (D-fructose:ATP) | ATP + D-Fructose → ADP + D-Fructose 6-phosphate + H+ | cytosol | 2.7.1.4 | WP_035706059.1 or WP_035711777.1 | -
MAN6PI: Mannose-6-phosphate isomerase | D-Mannose 6-phosphate ⇌ D-Fructose 6-phosphate | cytosol | 5.3.1.8 | WP_035710804.1 | -
MLTG2: Maltodextrin glucosidase (maltotetraose) | H2O + Maltotetraose → D-Glucose + Maltotriose | cytosol | - | - | -
MLTG1: Maltodextrin glucosidase (maltotriose) | H2O + Maltotriose → D-Glucose + Maltose | cytosol | 3.2.1.20 | - | -
UDPG4E: UDPglucose 4-epimerase | UDPglucose ⇌ UDPgalactose | cytosol | 5.1.3.2 | WP_035710692.1 or WP_035714984.1 or WP_051911132.1 or WP_051911324.1 | -
LACZpp: B-galactosidase | H2O + Lactose → D-Galactose + D-Glucose | periplasm | 3.2.1.23 | WP_084684135.1 | -
LCADi: Lactaldehyde dehydrogenase | H2O + L-Lactaldehyde + NAD+ → 2 H+ + L-Lactate + NADH | cytosol | 1.2.1.22 | WP_035706342.1 or WP_035708003.1 or WP_035710234.1 or WP_035712586.1 | -
MALDDH: Malate decarboxylating oxidoreductase (decarboxylating) | D-Malate + NAD+ → CO2 + NADH + Pyruvate | cytosol | 1.1.1.83 | - | -
MCITD: 2-methylcitrate dehydratase | 2-Methylcitrate → Cis-2-Methylaconitate + H2O | cytosol | 4.2.1.79 | - | -
MICITDr: 2-methylisocitrate dehydratase | Cis-2-Methylaconitate + H2O ⇌ Methylisocitrate | cytosol | 4.2.1.99 | WP_035705655.1 | -
PACCOAL: Phenylacetate-CoA ligase | ATP + CoA + Phenylacetic acid → AMP + Phenylacetyl-CoA + Diphosphate | cytosol | 6.2.1.30 | WP_035706327.1 or WP_035709868.1 | -
PACCOAE: Ring 1,2-phenylacetyl-CoA epoxidase (NADPH) | H+ + NADPH + O2 + Phenylacetyl-CoA → H2O + NADP+ + Ring 1,2-epoxyphenylacetyl-CoA | cytosol | - | - | -
REPHACCOAI: Ring 1,2-epoxyphenylacetyl-CoA isomerase (oxepin-CoA forming) | Ring 1,2-epoxyphenylacetyl-CoA ⇌ 2-oxepin-2(3H)-ylideneacetyl-CoA | cytosol | - | WP_035709867.1 | -
OXCOAHDH: Oxepin-CoA hydrolase/ 3-oxo-5,6-dehydrosuberyl-CoA semialdehyde dehydrogenase (NADP+) | 2-oxepin-2(3H)-ylideneacetyl-CoA + 2 H2O + NADP+ → 3-oxo-5,6-dehydrosuberyl-CoA + 2 H+ + NADPH | cytosol | - | WP_035709870.1 | -
OXDHCOAT: 3-oxo-5,6-dehydrosuberyl-CoA thiolase | 3-oxo-5,6-dehydrosuberyl-CoA + CoA → 2,3-dehydroadipyl-CoA + Acetyl-CoA | cytosol | 2.3.1.223 | - | -
DHACOAH: 2,3-dehydroadipyl-CoA hydratase | 2,3-dehydroadipyl-CoA + H2O ⇌ (3S)-3-Hydroxyadipyl-CoA | cytosol | 4.2.1.17 | HmaOT1_RS16845 [WP_035710955_1] | -
HADPCOADH3: 3-hydroxyadipyl-CoA dehydrogenase (NAD+) | (3S)-3-Hydroxyadipyl-CoA + NAD+ ⇌ H+ + NADH + 3-Oxoadipyl-CoA | cytosol | 1.1.1.35 | WP_035711663.1 | -
HXCT: Acetyl-CoA:hexanoate-CoA transferase | Acetyl-CoA + Hexanoate (n-C6:0) → Acetate + Hexanoyl-CoA (n-C6:0CoA) | cytosol | 2.8.3.8 | WP_035709430.1 and WP_035713689.1 | -
PGLYCP: Phosphoglycolate phosphatase | 2-Phosphoglycolate + H2O → Glycolate + Phosphate | cytosol | 3.1.3.18 | WP_035714493.1 or WP_035714495.1 or WP_051911008.1 | -
GLYCTO2: Glycolate oxidase | Glycolate + Ubiquinone-8 → Glyoxylate + Ubiquinol-8 | cytosol | - | (WP_035711718.1 and WP_035711720.1) or (WP_035711716.1 and WP_035711718.1 and WP_035711720.1) | -
GLYCTO3: Glycolate oxidase | Glycolate + Menaquinone 8 → Glyoxylate + Menaquinol 8 | cytosol | - | (WP_035711718.1 and WP_035711720.1) or (WP_035711716.1 and WP_035711718.1 and WP_035711720.1) | -
GLYCTO4: Glycolate oxidase | 2-Demethylmenaquinone 8 + Glycolate → 2-Demethylmenaquinol 8 + Glyoxylate | cytosol | - | (WP_035711718.1 and WP_035711720.1) or (WP_035711716.1 and WP_035711718.1 and WP_035711720.1) | -
PMANM: Phosphomannomutase | D-Mannose 1-phosphate ⇌ D-Mannose 6-phosphate | cytosol | 5.4.2.8 | WP_035713680.1 | -
PPM2: Phosphopentomutase 2 (deoxyribose) | 2-Deoxy-D-ribose 1-phosphate ⇌ 2-Deoxy-D-ribose 5-phosphate | cytosol | 5.4.2.7 | WP_035707729.1 | -
DRPA: Deoxyribose-phosphate aldolase | 2-Deoxy-D-ribose 5-phosphate → Acetaldehyde + Glyceraldehyde 3-phosphate | cytosol | 4.1.2.4 | WP_084683944.1 | -
ALDD2x: Aldehyde dehydrogenase (acetaldehyde, NAD) | Acetaldehyde + H2O + NAD+ → Acetate + 2 H+ + NADH | cytosol | 1.2.1.5 | WP_035706342.1 or WP_035708003.1 or WP_035710234.1 or WP_035712160.1 | -
ALDD2y: Aldehyde dehydrogenase (acetaldehyde, NADP) | Acetaldehyde + H2O + NADP+ → Acetate + 2 H+ + NADPH | cytosol | 1.2.1.5 | WP_035708003.1 | -
URIH: Uridine hydrolase | H2O + Uridine → D-Ribose + Uracil | cytosol | 3.2.2.3 | WP_035706290.1 or WP_035710520.1 | -
VOR1b: 4-methyl-2-oxopentaoate dehydrogenase (ferredoxin) | 4-Methyl-2-oxopentanoate + CoA + Ferredoxin (oxidized form 4:2) ⇌ CO2 + H+ + Isovaleryl-CoA + Ferredoxin (reduced form 4:2) | cytosol | - | - | -
VOR2b: 3-methyl-2-oxobutanoate dehydrogenase (ferredoxin) | 3-Methyl-2-oxobutanoate + CoA + Ferredoxin (oxidized form 4:2) ⇌ CO2 + H+ + Isobutyryl-CoA + Ferredoxin (reduced form 4:2) | cytosol | - | - | -
XYLI1: Xylose isomerase | D-Xylose ⇌ D-Xylulose | cytosol | 5.3.1.5 | - | -
XYLK: Xylulokinase | ATP + D-Xylulose → ADP + H+ + D-Xylulose 5-phosphate | cytosol | 2.7.1.17 | WP_035711434.1 | -
GGGABADr: Gamma-glutamyl-gamma aminobutyric acid dehydrogenase | Gamma-glutamyl-gamma-butyraldehyde + H2O + NADP+ ⇌ Gamma-glutamyl-gamma aminobutyric acid + 2 H+ + NADPH | cytosol | 1.2.1.- | WP_035706342.1 | -
GGGABAH: Gamma-glutamyl-gamma-aminobutyric acid hydrolase | Gamma-glutamyl-gamma aminobutyric acid + H2O → 4-Aminobutanoate + L-Glutamate | cytosol | 3.5.1.94 | WP_035708141.1 | -
GGPTRCS: Gamma glutamyl putrescine synthase | ATP + L-Glutamate + Putrescine → ADP + Gamma-glutamyl-putrescine + H+ + Phosphate | cytosol | 6.3.1.11 | WP_035707188.1 | -
GGPTRCO: Gamma glutamyl putrescine oxidase | Gamma-glutamyl-putrescine + H2O + O2 → Gamma-glutamyl-gamma-butyraldehyde + Hydrogen peroxide + Ammonium | cytosol | - | WP_035706442.1 | -

Genes: WP_051911051.1, WP_035711118.1, WP_035707672.1, WP_035707559.1, WP_035710520.1, WP_035706322.1, WP_035710998.1, WP_035712586.1, WP_035706342.1, WP_035708003.1, WP_035710234.1, WP_035712160.1, WP_084684013.1, WP_051911063.1, WP_035711486.1, WP_035709430.1, WP_035713689.1, WP_035706290.1, HmaOT1_RS16845, WP_035709972.1, WP_084683944.1, WP_035710243.1, WP_035713026.1, WP_035705589.1, WP_035709225.1, WP_035712186.1, WP_084684120.1, WP_035708141.1, WP_035706442.1, WP_035707188.1, WP_035711718.1, WP_035711720.1, WP_035711716.1, WP_035711965.1, WP_035711663.1, WP_035706059.1, WP_035711777.1, WP_035713071.1, WP_035713767.1, WP_035710023.1, WP_084684135.1, WP_035712203.1, WP_035710804.1, WP_035705655.1, WP_035706797.1, WP_035707883.1, WP_035713648.1, WP_084684112.1, WP_035709870.1, WP_035706327.1, WP_035709868.1, WP_035714493.1, WP_035714495.1, WP_051911008.1, WP_035713680.1, WP_035711625.1, WP_035707729.1, WP_035709156.1, WP_035709867.1, WP_035709302.1, WP_051911043.1, WP_035713017.1, WP_035710692.1, WP_035714984.1, WP_051911132.1, WP_051911324.1, WP_035711434.1